Zscan4b
Organism: Mus musculus (translated from human by orthology)
Evidence: text mining, prediction, high-throughput screens or automatic expansion of pathway diagrams; not curated as such by hand
Identifier: E9Q3G0

Text-mined or predicted regulation:
1. Transcription factors without a cited paper, each regulates transcription of Zscan4b: Cebpa, Ctcf, Mitf [PAZAR, DoRothEA confidence D]